Organism: Elaeis guineensis
Source: MapMan bin assignment (PLAZA 5.0)

Genes assigned to this bin (1):
- p5.00_sc00010_p0165

MapMan bin: Protein biosynthesis > organelle machinery > mitochondrial ribosome > large ribosomal subunit proteome > component mtRPL22
Identifier: 17.7.1.1.21
Parent bin: Protein biosynthesis > organelle machinery > mitochondrial ribosome > large ribosomal subunit proteome
